L-proline biosynthesis in Antrihabitans stalactiti

Class: Amino-acid biosynthesis. Proteins placed by automatic annotation (unreviewed entries).

Sub-pathway: L-glutamate 5-semialdehyde from L-glutamate
Step 1 of 2: glutamate 5-kinase (EC 2.7.2.11). Genes: proB (FGL95_05930, A0A848K6B5)
  L-glutamate + ATP = L-glutamyl 5-phosphate + ADP [RHEA:14877]
Step 2 of 2: glutamate-5-semialdehyde dehydrogenase (EC 1.2.1.41). Genes: proA (FGL95_05990, A0A848KF61)
  L-glutamate 5-semialdehyde + phosphate + NADP(+) = L-glutamyl 5-phosphate + NADPH + H(+) [RHEA:19541]

Sub-pathway: L-proline from L-glutamate 5-semialdehyde
Step 1 of 1: pyrroline-5-carboxylate reductase (EC 1.5.1.2). Genes: proC (FGL95_23285, A0A848KGR3)
  L-proline + NADP(+) = (S)-1-pyrroline-5-carboxylate + NADPH + 2 H(+) [RHEA:14109]
  L-proline + NAD(+) = (S)-1-pyrroline-5-carboxylate + NADH + 2 H(+) [RHEA:14105]
